Target: Slc45a3
Organism: Mus musculus (translated from human by orthology)
Evidence: text mining, prediction, high-throughput screens or automatic expansion of pathway diagrams; not curated as such by hand
Identifier: Q8K0H7
Protein name: Solute carrier family 45 member 3

Text-mined or predicted regulation:
Transcription factors without a cited paper, each regulates transcription of Slc45a3: Ar [IntAct, DoRothEA confidence D]; Cebpa, Ctcf, E2f4, Epas1, Esr1, Fos, Foxa1, Foxp1, Hnf4a, Stat1, Tfap2c [PAZAR, DoRothEA confidence D]; Klf6, Mbd3, Neurod1, Nfkb1, Prdm14, Zeb1 [ReMap, DoRothEA confidence D]; Tal1 [ENCODE-proximal]